O-Antigen nucleotide sugar biosynthesis - Candidatus Sumerlaea chitinivorans
KEGG pathway schv00541
Organism: Candidatus Sumerlaea chitinivorans (Prokaryotes > Bacteria > Bacteria incertae sedis > Sumerlaea)
Genes are placed on KEGG's reference pathway by orthology. The organism may not use every step.
Class: Metabolism > Glycan biosynthesis and metabolism

The O-antigen is a repetitive glycan polymer with a repeat unit of two to six sugar residues, and comprises the outermost and immunogenic domain of the lipopolysaccharide (map00540). Most of the sugar residues are derived from nucleotide sugars and the genes for their biosynthesis seem to be well conserved among Gram-negative bacterial species. They include UDP-sugars synthesized from Glc-1P via UDP-Glc or from GlcNAc-1P via UDP-GlcNAc, GDP-sugars synthesized from Fru-6P via GDP-Man, and dTDP-sugars and CDP-sugars synthesized from Glc-1P via dTDP-Glc and CDP-Glc, respectively. CMP-sugars are also synthesized from UDP-GlcNAc. The O-antigen nucleotide sugar biosynthesis genes often form gene clusters with glycosyltransferase genes and other processing genes such as for translocation and polymerization.

dTDP-L-Rha biosynthesis, Glc-1P => dTDP-L-Rha (module M00793, complete in this genome):
1) D-Glucose 1-phosphate => dTDP-glucose. dTTP + D-Glucose 1-phosphate <=> Diphosphate + dTDP-glucose (R02328, EC 2.7.7.24). Catalysed by glucose-1-phosphate thymidylyltransferase: BRCON_0819, BRCON_1969.
2) dTDP-glucose => dTDP-4-oxo-6-deoxy-D-glucose. dTDP-glucose <=> dTDP-4-oxo-6-deoxy-D-glucose + H2O (R06513, EC 4.2.1.46). Catalysed by dTDP-glucose 4,6-dehydratase: BRCON_1262, BRCON_1930.
3) dTDP-4-oxo-6-deoxy-D-glucose <=> dTDP-4-dehydro-beta-L-rhamnose (R06514, EC 5.1.3.13). Catalysed by dTDP-4-dehydrorhamnose 3,5-epimerase: BRCON_1351.
4) dTDP-4-dehydro-beta-L-rhamnose => dTDP-L-rhamnose. dTDP-L-rhamnose + NADP+ <=> dTDP-4-dehydro-beta-L-rhamnose + NADPH + H+ (R02777, EC 1.1.1.133). Catalysed by dTDP-4-dehydrorhamnose reductase: BRCON_0802, BRCON_2423.

UDP-GalNAcA biosynthesis, UDP-GlcNAc => UDP-GalNAcA (module M01036, partly present):
1) UDP-N-acetyl-alpha-D-glucosamine => UDP-N-acetyl-2-amino-2-deoxy-D-glucuronate. UDP-N-acetyl-alpha-D-glucosamine + 2 NAD+ + H2O <=> UDP-N-acetyl-2-amino-2-deoxy-D-glucuronate + 2 NADH + 2 H+ (R00421, EC 1.1.1.136). Catalysed by UDP-N-acetyl-D-glucosamine dehydrogenase: BRCON_0784.
2) UDP-N-acetyl-2-amino-2-deoxy-D-glucuronate <=> UDP-N-acetyl-D-galactosaminuronic acid (R08706, EC 5.1.3.45). Catalysed by UDP-N-acetylglucosamine/UDP-N-acetyl-alpha-D-glucosaminouronate 4-epimerase: BRCON_0491.
3) From the substrate of step 1: UDP-N-acetyl-alpha-D-glucosamine <=> UDP-N-acetyl-D-galactosamine (R00418, EC 5.1.3.7). Catalysed by UDP-N-acetylglucosamine/UDP-N-acetyl-alpha-D-glucosaminouronate 4-epimerase: BRCON_0491.
4) UDP-N-acetyl-D-galactosamine => UDP-N-acetyl-D-galactosaminuronic acid. Reaction R06894. No gene is listed for this step.

Further reactions:
UDP-glucose => UDP-glucuronate. UDP-glucose + H2O + 2 NAD+ <=> UDP-glucuronate + 2 NADH + 2 H+ (R00286, EC 1.1.1.22). Catalysed by UDPglucose 6-dehydrogenase: BRCON_1852.
CDP-3,6-dideoxy-D-glucose <=> CDP-3,6-dideoxy-D-mannose (R04266, EC 5.1.3.10). Catalysed by CDP-paratose 2-epimerase: BRCON_1881.
UDP-N-acetyl-2-amino-2-deoxy-D-glucuronate => UDP-2-acetamido-2-deoxy-alpha-D-ribo-hex-3-uluronate. UDP-N-acetyl-2-amino-2-deoxy-D-glucuronate + NAD+ <=> UDP-2-acetamido-2-deoxy-alpha-D-ribo-hex-3-uluronate + NADH + H+ (R10140, EC 1.1.1.335). Catalysed by UDP-N-acetyl-2-amino-2-deoxyglucuronate dehydrogenase: BRCON_0933.
GDP-mannose => GDP-4-dehydro-6-deoxy-D-mannose. GDP-mannose <=> GDP-4-dehydro-6-deoxy-D-mannose + H2O (R00888, EC 4.2.1.47). Catalysed by GDPmannose 4,6-dehydratase: BRCON_1599.
UDP-N-acetyl-alpha-D-glucosamine <=> UDP-N-acetyl-D-mannosamine (R00420, EC 5.1.3.14). Catalysed by UDP-N-acetylglucosamine 2-epimerase (non-hydrolysing): BRCON_1120.
D-Mannose 1-phosphate <=> GDP-mannose. GTP + D-Mannose 1-phosphate <=> Diphosphate + GDP-mannose (R00885, EC 2.7.7.13). Catalysed by mannose-1-phosphate guanylyltransferase: BRCON_2013.
N-Acetyl-alpha-D-glucosamine 1-phosphate => UDP-N-acetyl-alpha-D-glucosamine. UTP + N-Acetyl-alpha-D-glucosamine 1-phosphate <=> Diphosphate + UDP-N-acetyl-alpha-D-glucosamine (R00416, EC 2.7.7.23). Catalysed by bifunctional UDP-N-acetylglucosamine pyrophosphorylase / glucosamine-1-phosphate N-acetyltransferase: BRCON_2126.

Other genes on the map:
BRCON_0439: dTDP-glucose 4,6-dehydratase [K01784; EC 5.1.3.2]
BRCON_0521: UDP-glucose 4-epimerase [K01784; EC 5.1.3.2]
BRCON_2602: UDP-glucose 4-epimerase [K01784; EC 5.1.3.2]
BRCON_2665: Phosphomannomutase/Phosphoglucosamine mutase [K01840; EC 5.4.2.8]

Compounds on the reference map, across all species:
UDP-glucose; UDP-N-acetyl-alpha-D-glucosamine; UDP-alpha-D-galactose; D-Fructose 6-phosphate; GDP-mannose; D-Glucose 1-phosphate; CMP-N-acetylneuraminate; UDP-glucuronate; UDP-N-acetyl-D-galactosamine; N-Acetylneuraminate; D-Mannose 6-phosphate; GDP-L-fucose; CDP-glucose; UDP-D-galacturonate; D-Mannose 1-phosphate; N-Acetyl-D-mannosamine; dTDP-4-dehydro-beta-L-rhamnose; dTDP-glucose; UDP-N-acetyl-D-mannosamine; CDP-4-dehydro-6-deoxy-D-glucose; GDP-4-dehydro-6-deoxy-D-mannose; CDP-abequose; UDP-L-iduronate; GDP-6-deoxy-D-talose; GDP-6-deoxy-D-mannose; dTDP-6-deoxy-beta-L-talose; dTDP-L-rhamnose; CDP-3,6-dideoxy-D-glucose; CDP-3,6-dideoxy-D-mannose; UDP-alpha-D-galactofuranose; dTDP-4-amino-4,6-dideoxy-D-glucose; CDP-4-dehydro-3,6-dideoxy-D-glucose; dTDP-4-amino-4,6-dideoxy-D-galactose; N-Acetyl-alpha-D-glucosamine 1-phosphate; UDP-N-acetyl-2-amino-2-deoxy-D-glucuronate; UDP-2-acetamido-4-dehydro-2,6-dideoxyglucose; UDP-2-acetamido-4-amino-2,4,6-trideoxy-alpha-D-glucose; dTDP-4-acetamido-4,6-dideoxy-D-glucose; UDP-N-acetyl-D-mannosaminouronate; dTDP-D-fucose; dTDP-4-oxo-6-deoxy-D-glucose; dTDP-3-oxo-6-deoxy-D-glucose; dTDP-3-amino-3,6-dideoxy-D-glucose; UDP-N-acetyl-D-galactosaminuronic acid; CDP-4-dehydro-3,6-dideoxy-D-glucose epimer; CDP-ascarylose; UDP-2,3-diacetamido-2,3-dideoxy-alpha-D-glucuronate; UDP-2,3-diacetamido-2,3-dideoxy-alpha-D-mannuronate; UDP-2-acetamido-2,6-dideoxy-beta-L-arabino-hexos-4-ulose; dTDP-3-amino-3,6-dideoxy-alpha-D-galactopyranose; dTDP-3-dehydro-6-deoxy-alpha-D-galactopyranose; UDP-4-amino-4,6-dideoxy-N-acetyl-beta-L-altrosamine; UDP-2,4-bis(acetamido)-2,4,6-trideoxy-beta-L-altropyranose; 2,4-Bis(acetamido)-2,4,6-trideoxy-beta-L-altropyranose; Pseudaminic acid; CMP-pseudaminic acid; dTDP-3-acetamido-3,6-dideoxy-alpha-D-galactopyranose; UDP-2-acetamido-3-amino-2,3-dideoxy-alpha-D-glucuronate; UDP-2-acetamido-2-deoxy-alpha-D-ribo-hex-3-uluronate; dTDP-4-acetamido-4,6-dideoxy-alpha-D-galactose; GDP-4-dehydro-3,6-dideoxy-alpha-D-mannose; GDP-beta-L-colitose; GDP-4-amino-4,6-dideoxy-alpha-D-mannose; GDP-4-acetamido-4,6-dideoxy-alpha-D-mannose; dTDP-alpha-D-fucofuranose; UDP-2-acetamido-2,6-dideoxy-beta-L-talose; UDP-2-acetamido-2,6-dideoxy-beta-L-lyxo-4-hexulose; UDP-N-acetyl-beta-L-fucosamine; UDP-2-acetamido-2-deoxy-alpha-D-galacturonamide; UDP-2,3-dideoxy-2-acetamido-3-acetamidino-alpha-D-mannuronic acid; UDP-2-acetamido-4-(D-alanylamino)-2,4,6-trideoxy-alpha-D-glucopyranose; UDP-2-acetamido-4-(D-alanylamino)-2,4,6-trideoxy-alpha-D-mannopyranose; 2-Acetamido-4-(D-alanylamino)-2,4,6-trideoxy-D-mannopyranose; 5-N-Acetyl-7-N-(D-alanyl)-legionaminic acid; CMP-5-N-acetyl-7-N-(D-alanyl)-legionaminic acid; UDP-2,4-diacetamido-2,4,6-trideoxy-beta-L-idose; UDP-2,4-diacetamido-2,4,6-trideoxy-beta-L-gulose; 2,4-Diacetamido-2,4,6-trideoxy-beta-L-gulose; 5,7-Diacetamido-3,5,7,9-tetradeoxy-L-glycero-D-galacto-non-2-ulosonic acid; CMP-5,7-diacetamido-3,5,7,9-tetradeoxy-L-glycero-D-galacto-non-2-ulosonic acid; dTDP-3-acetamido-3,6-dideoxy-alpha-D-glucose; UDP-2-acetamido-2,6-dideoxy-beta-L-mannose; UDP-2-acetamido-2,6-dideoxy-beta-L-glucose; UDP-2-acetamido-2,6-dideoxy-alpha-D-galactose; UDP-2-acetamido-2,6-dideoxy-alpha-D-glucose; UDP-2,6-dideoxy-2-acetamidino-beta-L-galactose; UDP-4-amino-4,6-dideoxy-N-acetyl-beta-L-idosamine; GDP-N-formyl-alpha-D-perosamine; UDP-2-acetamido-4-amino-2,4,6-trideoxy-D-galactose; UDP-2-acetamido-2-deoxy-L-altruronic acid

Modules complete in this genome:
dTDP-L-Rha biosynthesis, Glc-1P => dTDP-L-Rha (M00793)

Related pathways:
Amino sugar and nucleotide sugar metabolism
